# Tryptophan metabolism - Corynebacterium auris
KEGG pathway caui00380
Organism: Corynebacterium auris (Prokaryotes > Bacteria > Actinomycetota > Corynebacterium)
Genes are placed on KEGG's reference pathway by orthology. The organism may not use every step.
Only part of this genome's gene assignments is listed here.
Class: Metabolism > Amino acid metabolism

Reactions:
3-Hydroxyanthranilate => Cinnavalininate. 2 3-Hydroxyanthranilate + 4 Oxygen <=> Cinnavalininate + 2 Superoxide + 2 Hydrogen peroxide + 2 H+ (R02670, EC 1.11.1.6). Catalysed by catalase: katA (CAURIS_00860).
2-Oxoadipate => Glutaryl-CoA. 2-Oxoadipate + CoA + NAD+ <=> Glutaryl-CoA + CO2 + NADH + H+ (R01933, EC 1.2.1.-). Catalysed by dihydrolipoyl dehydrogenase: lpd (CAURIS_01310).
Glutaryl-CoA => Crotonoyl-CoA. Glutaryl-CoA + Electron-transferring flavoprotein <=> Crotonoyl-CoA + Reduced electron-transferring flavoprotein + CO2 (R02488, EC 1.3.8.6). Catalysed by glutaryl-CoA dehydrogenase: acdA1 (CAURIS_08170), mmgC1 (CAURIS_08560), acdA2 (CAURIS_08565), mmgC2 (CAURIS_11250).
Acetoacetyl-CoA => Acetyl-CoA. 2 Acetyl-CoA <=> CoA + Acetoacetyl-CoA (R00238, EC 2.3.1.9). Catalysed by acetyl-CoA C-acetyltransferase: fadI (CAURIS_07745), bktB (CAURIS_08585).
